AGORA2 Streptococcus oralis subsp tigurinus 2425: Fructose and mannose metabolism
Organism: Streptococcus oralis subsp tigurinus 2425
5 reactions and 4 genes.

- D-Fructose 1-phosphate <=> Dihydroxyacetone phosphate + D-Glyceraldehyde in the cytosol. D-Fructose 1-Phosphate D-Glyceraldehyde-3-Phosphate-Lyase (EC 4.1.2.13), encoded by L697_RS12570. Rhea 30854; KEGG R02568; MetaNetX MNXR99460.
- ATP + D-Mannose => ADP + H+ + D-Mannose 6-phosphate in the cytosol. Hexokinase (D-Mannose:ATP) (EC 2.7.1.1, 2.7.1.7), no gene assigned. Rhea 11031; KEGG R01326; MetaNetX MNXR95795.
- D-Mannose 6-phosphate <=> D-Fructose 6-phosphate in the cytosol. Mannose-6-Phosphate Isomerase (EC 5.3.1.8), encoded by L697_RS12730. KEGG R01819; MetaNetX MNXR101382.
- ATP + D-Fructose => ADP + D-Fructose 6-phosphate + H+ in the cytosol. Hexokinase (D-Fructose:ATP) (EC 2.7.1.1, 2.7.1.4), encoded by L697_RS12100. KEGG R00867; MetaNetX MNXR100614.
- H2O + mannotriose (beta-1,4) <=> D-Galactose + Melibiose in the cytosol. Alpha-galactosidase (EC 3.2.1.22), encoded by L697_RS13230. MetaNetX MNXR79744.

Genes: L697_RS12570, L697_RS12100, L697_RS12730, L697_RS13230